MapMan bin: Cell wall organisation > cell wall proteins > hydroxyproline-rich glycoprotein activities > proline-rich protein activities
Species: Glycine max
Database: MapMan bin assignment (MapMan store resource 533)
Identifier: 21.4.1.2
Parent bin: Cell wall organisation > cell wall proteins > hydroxyproline-rich glycoprotein activities
Child terms with annotated genes: Cell wall organisation > cell wall proteins > hydroxyproline-rich glycoprotein activities > proline-rich protein activities > glycoprotein (3)

Cell wall organisation > cell wall proteins > hydroxyproline-rich glycoprotein activities > proline-rich protein activities > glycoprotein (3):
LOC100527351 LOC100527907 LOC100785053
